L-serine biosynthesis in Tessaracoccus aquimaris

Class: Amino-acid biosynthesis. Proteins placed by automatic annotation (unreviewed entries).

Sub-pathway: L-serine from 3-phospho-D-glycerate
Step 2 of 3: phosphoserine transaminase (EC 2.6.1.52). Genes: BW730_11615 (A0A1Q2CPK3)
  O-phospho-L-serine + 2-oxoglutarate = 3-phosphooxypyruvate + L-glutamate [RHEA:14329]
Step 3 of 3: phosphoserine phosphatase (EC 3.1.3.3). Genes: BW730_17495 (A0A1Q2CSH9)
  O-phospho-D-serine + H2O = D-serine + phosphate [RHEA:24873]
  O-phospho-L-serine + H2O = L-serine + phosphate [RHEA:21208]
